Pathway: D-Amino acid metabolism - Staphylococcus capitis subsp. capitis
KEGG pathway scap00470
Organism: Staphylococcus capitis subsp. capitis (Prokaryotes > Bacteria > Bacilli > Staphylococcus)
Genes are placed on KEGG's reference pathway by orthology. The organism may not use every step.
Class: Metabolism > Metabolism of other amino acids

Reactions
- L-Histidine <=> D-Histidine (R12313, EC 5.1.1.24). Catalysed by histidine racemase: AYP1020_1968.
- D-Ornithine <=> 5-Amino-2-oxopentanoic acid. D-Ornithine + 2-Oxo acid <=> 5-Amino-2-oxopentanoic acid + D-Amino acid (R02459, EC 2.6.1.21). Catalysed by D-alanine transaminase: dat (AYP1020_1030).
- D-Arginine <=> 5-Guanidino-2-oxopentanoate. D-Arginine + 2-Oxo acid <=> 5-Guanidino-2-oxopentanoate + D-Amino acid (R02924, EC 2.6.1.21). Catalysed by D-alanine transaminase: dat.
- L-Alanine <=> D-Alanine (R00401, EC 5.1.1.1). Catalysed by alanine racemase: alr2 (AYP1020_0707), alr1 (AYP1020_1263).
- D-Alanine <=> Pyruvate. D-Alanine + 2-Oxoglutarate <=> Pyruvate + D-Glutamate (R01148, EC 2.6.1.21). Catalysed by D-alanine transaminase: dat.
- D-Alanine => D-Alanyl-D-alanine. ATP + 2 D-Alanine <=> ADP + Orthophosphate + D-Alanyl-D-alanine (R01150, EC 6.3.2.4). Catalysed by D-alanine-D-alanine ligase: ddl (AYP1020_1270).
- D-Alanine <=> Pyruvate. D-Amino acid + Pyruvate <=> 2-Oxo acid + D-Alanine (R01344, EC 2.6.1.21). Catalysed by D-alanine transaminase: dat.
- D-Alanine => O-D-Alanyl-poly(ribitol phosphate). ATP + D-Alanine + Poly(ribitol phosphate) <=> AMP + Diphosphate + O-D-Alanyl-poly(ribitol phosphate) (R02718, EC 6.1.1.13). Catalysed by D-alanine--poly(phosphoribitol) ligase subunit 1: dltA (AYP1020_0202); D-alanine--poly(phosphoribitol) ligase subunit 2: dltC (AYP1020_0204).
- D-Glutamine => D-Glutamate. D-Glutamine + H2O <=> D-Glutamate + Ammonia (R01579, EC 3.5.1.2). Catalysed by phosphoribosylformylglycinamidine synthase subunit PurQ / glutaminase: purQ (AYP1020_0392).
- D-Glutamate => UDP-N-acetylmuramoyl-L-alanyl-D-glutamate. ATP + UDP-N-acetylmuramoyl-L-alanine + D-Glutamate <=> ADP + Orthophosphate + UDP-N-acetylmuramoyl-L-alanyl-D-glutamate (R02783, EC 6.3.2.9). Catalysed by UDP-N-acetylmuramoylalanine--D-glutamate ligase: murD (AYP1020_0491).
- L-Glutamate <=> D-Glutamate (R00260, EC 5.1.1.3). Catalysed by glutamate racemase: murI (AYP1020_0475).
- L-Ornithine <=> D-Ornithine (R00672, EC 5.1.1.12). Catalysed by ornithine racemase: AYP1020_1371.
- D-Phenylalanine <=> Phenylpyruvate. D-Phenylalanine + 2-Oxoglutarate <=> Phenylpyruvate + D-Glutamate (R01582, EC 2.6.1.21). Catalysed by D-alanine transaminase: dat.
- meso-2,6-Diaminoheptanedioate => L-Lysine. meso-2,6-Diaminoheptanedioate <=> L-Lysine + CO2 (R00451, EC 4.1.1.20). Catalysed by diaminopimelate decarboxylase: lysA (AYP1020_0708).
- D-Lysine => 6-Amino-2-oxohexanoate. D-Lysine + 2-Oxo acid <=> 6-Amino-2-oxohexanoate + D-Amino acid (R02851, EC 2.6.1.21). Catalysed by D-alanine transaminase: dat.
